Proser3
Organism: Rattus norvegicus (translated from human by orthology)
Evidence: text mining, prediction, high-throughput screens or automatic expansion of pathway diagrams; not curated as such by hand
Identifier: F7ELW7

Text-mined or predicted regulation:
1. Transcription factors without a cited paper, each regulates transcription of Proser3: A0A8I5ZRK7, Cebpz, Tead2 [ReMap, DoRothEA confidence D]; Egr1, Ets1 [PAZAR, DoRothEA confidence D]; Fos, Nfya, Nfyb, Sp1, Sp2 [ENCODE-proximal]; Irf3 [ENCODE-proximal, ReMap, DoRothEA confidence D]